Phenylpropanoid biosynthesis, initial reactions

Organism: Erythranthe guttata
Source: Plant Reactome R-MGU-1119582; GO: coumarin biosynthetic process (GO:0009805)

Inferred computationally, by protein orthology, from the curated rice pathway; names of forms and residue numbers follow that pathway's proteins.

Parent pathway: Secondary metabolism

Steps in order:

Reaction 1: Phenylalanine ammonia-lyase
Inputs: L-Phe
Outputs: NH3 + trans-cinnamate
Location: cytosol
Catalysed by: Homologues of phenylalanine ammonia-lyase (LOC_OS04G43760.1), phenylalanine ammonia-lyase activity (EC 4.3.1.24)
Where:
  L-Phe = L-phenylalanine zwitterion
  trans-cinnamate = trans-cinnamic acid
  Homologues of phenylalanine ammonia-lyase (LOC_OS04G43760.1) = any of Migut.F01977.1, Migut.L01685.1, Migut.J00542.1
Follows, from another pathway: aromatic amino acid transferase (in Phenylalanine biosynthesis I)
Next: step 2

Reaction 2: Trans-cinnamate 4-monooxygenase
Inputs: trans-cinnamate + O2 + NADPH + H+
Outputs: H2O + NADP+ + 4-coumarate
Location: cytosol
Catalysed by: Homologues of cytochrome P450 (LOC_OS05G25640.1), trans-cinnamate 4-monooxygenase activity (EC 1.14.14.91)
Where:
  4-coumarate = trans-4-coumaric acid
  Homologues of cytochrome P450 (LOC_OS05G25640.1) = any of Migut.N00724.1, Migut.N00729.1, Migut.N00728.1, Migut.N00725.1, Migut.D00816.1

Members (8): Migut.D00816.1, Migut.F01977.1, Migut.J00542.1, Migut.L01685.1, Migut.N00724.1, Migut.N00725.1, Migut.N00728.1, Migut.N00729.1